Organism: Cellulophaga lytica DSM 7489. Proteins placed by automatic annotation (unreviewed entries).

Other members. Genes: Celly_0806 (F0RCG1)

Pathway: purine nucleoside salvage (purine metabolism) in Cellulophaga lytica DSM 7489.
